One subsystem of EMBL GEMs Xanthomarina gelatinilytica AK20, a genome-scale metabolic model of Xanthomarina gelatinilytica AK20: 106 reactions and 81 genes.
The model file names no subsystems; reactions are grouped by the subsystem or pathway that their identifiers have in BiGG, VMH, KEGG or MetaCyc, so a group may be only a fragment of its pathway.

1. 4-amino-4-deoxychorismate synthase, EC 2.6.1.85
   Chorismate + L-Glutamine -> 4-amino-4-deoxychorismate + L-Glutamate  (cytosol)

2. 4-aminobenzoate synthase, EC 4.1.3.38
   4-amino-4-deoxychorismate -> 4-Aminobenzoate + H+ + Pyruvate  (cytosol)
   Genes: mltG

3. Dihydropteroate synthase, EC 2.5.1.15
   4-Aminobenzoate + 6-hydroxymethyl-dihydropterin pyrophosphate -> Dihydropteroate + Diphosphate  (cytosol)
   Genes: folP

4. Dihydrofolate synthase, EC 6.3.2.17
   ATP + Dihydropteroate + L-Glutamate -> ADP + 7,8-Dihydrofolate + H+ + Phosphate  (cytosol)
   Genes: WP_007649693.1 or folP

5. Dihydrofolate reductase, EC 1.5.1.3
   7,8-Dihydrofolate + H+ + NADPH <-> NADP+ + 5,6,7,8-Tetrahydrofolate  (cytosol)
   Genes: D778_RS04180

6. 1-deoxy-D-xylulose 5-phosphate synthase, EC 2.2.1.7
   Glyceraldehyde 3-phosphate + H+ + Pyruvate -> CO2 + 1-deoxy-D-xylulose 5-phosphate  (cytosol)
   Genes: dxs

7. Pyridoxine 5'-phosphate synthase
   1-deoxy-D-xylulose 5-phosphate + NAD+ + O-Phospho-4-hydroxy-L-threonine -> CO2 + H+ + 2 H2O + NADH + Pyridoxine 5'-phosphate + Phosphate  (cytosol)
   Genes: pdxA or (pdxA and D778_RS03845)

8. Pyridoxine 5'-phosphate oxidase, EC 1.4.3.5
   O2 + Pyridoxine 5'-phosphate -> Hydrogen peroxide + Pyridoxal 5'-phosphate  (cytosol)
   Genes: D778_RS07750 or pdxH

9. D-alanine transaminase
   D-Alanine + Pyridoxal 5'-phosphate -> Pyridoxamine 5'-phosphate + Pyruvate  (cytosol)
   Genes: glyA

10. Hypothetical enyme, EC 3.1.3.74
   H2O + Pyridoxamine 5'-phosphate -> Phosphate + Pyridoxamine  (cytosol)

11. Pyridoxamine 5'-phosphate oxidase, EC 1.4.3.5
   H2O + O2 + Pyridoxamine 5'-phosphate -> Hydrogen peroxide + Ammonium + Pyridoxal 5'-phosphate  (cytosol)
   Genes: D778_RS07750 or pdxH

12. Alanine transaminase
   L-Alanine + Pyridoxal 5'-phosphate -> Pyridoxamine 5'-phosphate + Pyruvate  (cytosol)
   Genes: glyA

13. Gamma-glutamylcysteine synthetase, EC 6.3.2.2
   ATP + L-Cysteine + L-Glutamate -> ADP + Gamma-L-Glutamyl-L-cysteine + H+ + Phosphate  (cytosol)

14. Glutathione synthetase, EC 6.3.2.3
   ATP + Gamma-L-Glutamyl-L-cysteine + Glycine -> ADP + Reduced glutathione + H+ + Phosphate  (cytosol)
   Genes: gshB

15. Glutathione oxidoreductase, EC 1.8.1.7
   Oxidized glutathione + H+ + NADPH <-> 2 Reduced glutathione + NADP+  (cytosol)

16. Glutamyl-tRNA synthetase, EC 6.1.1.24
   ATP + L-Glutamate + TRNA (Glu) -> AMP + L-Glutamyl-tRNA(Glu) + Diphosphate  (cytosol)
   Genes: gltX

17. Glutamyl-tRNA reductase, EC 1.2.1.70
   L-Glutamyl-tRNA(Glu) + H+ + NADPH -> L-Glutamate 1-semialdehyde + NADP+ + TRNA (Glu)  (cytosol)
   Genes: hemA

18. Glutamate-1-semialdehyde aminotransferase, EC 5.4.3.8
   L-Glutamate 1-semialdehyde <-> 5-Amino-4-oxopentanoate  (cytosol)
   Genes: hemL

19. Porphobilinogen synthase, EC 4.2.1.24
   2 5-Amino-4-oxopentanoate -> H+ + 2 H2O + Porphobilinogen  (cytosol)
   Genes: hemB

20. Hydroxymethylbilane synthase, EC 4.3.1.8
   H2O + 4 Porphobilinogen -> Hydroxymethylbilane + 4 Ammonium  (cytosol)
   Genes: hemC

21. Uroporphyrinogen-III synthase, EC 4.2.1.75
   Hydroxymethylbilane -> H2O + Uroporphyrinogen III  (cytosol)

22. Uroporphyrinogen decarboxylase (uroporphyrinogen III), EC 4.1.1.37
   4 H+ + Uroporphyrinogen III -> 4 CO2 + Coproporphyrinogen III  (cytosol)
   Genes: hemE

23. Coproporphyrinogen oxidase (O2 required), EC 1.3.3.3
   Coproporphyrinogen III + 2 H+ + O2 -> 2 CO2 + 2 H2O + Protoporphyrinogen IX  (cytosol)
   Genes: hemF or hemW

24. Protoporphyrinogen oxidase (aerobic), EC 1.3.3.4
   1.5 O2 + Protoporphyrinogen IX -> 3 H2O + Protoporphyrin  (cytosol)
   Genes: D778_RS02625 or prmC

25. Ferrochelatase, EC 4.99.1.1
   Fe2+ + Protoporphyrin -> 2 H+ + Protoheme  (cytosol)
   Genes: hemH

26. Heme O synthase, EC 2.5.1.-
   Farnesyl diphosphate + H2O + Protoheme -> Heme O + Diphosphate  (cytosol)
   Genes: cyoE

27. Oxygen Independent coproporphyrinogen-III oxidase, EC 1.3.99.22
   2 S-Adenosyl-L-methionine + Coproporphyrinogen III -> 2 CO2 + 2 5'-Deoxyadenosine + 2 L-Methionine + Protoporphyrinogen IX  (cytosol)
   Genes: hemN

28. 5'-deoxyadenosine nuclosidase
   5'-Deoxyadenosine + H2O -> 5'-deoxyribose + Adenine  (cytosol)

29. O-Phospho-4-hydroxy-L-threonine:2-oxoglutarate aminotransferase, EC 2.6.1.52
   L-Glutamate + 2-Oxo-3-hydroxy-4-phosphobutanoate <-> 2-Oxoglutarate + O-Phospho-4-hydroxy-L-threonine  (cytosol)

30. 2-oxoglutarate decarboxylase, EC 4.1.1.71
   2-Oxoglutarate + H+ + Thiamine diphosphate -> CO2 + Succinate semialdehyde-thiamin diphosphate anion  (cytosol)

31. 2-succinyl-6-hydroxy-2,4-cyclohexadiene 1-carboxylate synthase
   Isochorismate + Succinate semialdehyde-thiamin diphosphate anion -> 2-Succinyl-6-hydroxy-2,4-cyclohexadiene-1-carboxylate + Pyruvate + Thiamine diphosphate  (cytosol)
   Genes: menD

32. O-succinylbenzoate-CoA synthase, EC 4.2.1.113
   2-Succinyl-6-hydroxy-2,4-cyclohexadiene-1-carboxylate -> H2O + O-Succinylbenzoate  (cytosol)
   Genes: D778_RS12365

33. O-succinylbenzoate-CoA ligase, EC 6.2.1.26
   ATP + CoA + O-Succinylbenzoate -> AMP + Diphosphate + O-Succinylbenzoyl-CoA  (cytosol)
   Genes: D778_RS12355

34. Naphthoate synthase, EC 4.1.3.36
   O-Succinylbenzoyl-CoA -> CoA + 1,4-Dihydroxy-2-naphthoate  (cytosol)
   Genes: WP_007651228.1

35. 1,4-dihydroxy-2-naphthoate octaprenyltransferase
   1,4-Dihydroxy-2-naphthoate + All-trans-Octaprenyl diphosphate -> 2-Demethylmenaquinone 8 + CO2 + H+ + Diphosphate  (cytosol)
   Genes: menA

36. S-adenosylmethione:2-demethylmenaquinone methyltransferase
   2-Demethylmenaquinone 8 + S-Adenosyl-L-methionine -> S-Adenosyl-L-homocysteine + H+ + Menaquinone 8  (cytosol)
   Genes: D778_RS05255

37. L-aspartate oxidase
   L-Aspartate + Menaquinone 8 -> H+ + Iminoaspartate + Menaquinol 8  (cytosol)
   Genes: nadB

38. Quinolinate synthase, EC 2.5.1.72
   Dihydroxyacetone phosphate + Iminoaspartate -> 2 H2O + Phosphate + Quinolinate  (cytosol)
   Genes: WP_007647517.1

39. Nicotinate-nucleotide diphosphorylase (carboxylating), EC 2.4.2.19
   2 H+ + 5-Phospho-alpha-D-ribose 1-diphosphate + Quinolinate -> CO2 + Nicotinate D-ribonucleotide + Diphosphate  (cytosol)
   Genes: nadC

40. 1,4-dihydroxy-2-naphthoate octaprenyltransferase, EC 2.5.1.74
   1,4-Dihydroxy-2-naphthoate + H+ + All-trans-Octaprenyl diphosphate -> 2-Demethylmenaquinol 8 + CO2 + Diphosphate  (cytosol)
   Genes: menA

41. S-adenosylmethione:2-demthylmenaquinole methyltransferase (menaquinone 8), EC 2.1.1.163
   2-Demethylmenaquinol 8 + S-Adenosyl-L-methionine -> S-Adenosyl-L-homocysteine + H+ + Menaquinol 8  (cytosol)
   Genes: ubiE or D778_RS05255

42. Aspartate 1-decarboxylase, EC 4.1.1.15
   L-Aspartate + H+ -> Beta-Alanine + CO2  (cytosol)
   Genes: panD or D778_RS05550

43. Pantothenate synthase, EC 6.3.2.1
   Beta-Alanine + ATP + (R)-Pantoate -> AMP + H+ + (R)-Pantothenate + Diphosphate  (cytosol)
   Genes: panC

44. Pantothenate kinase, EC 2.7.1.33
   ATP + (R)-Pantothenate -> D-4'-Phosphopantothenate + ADP + H+  (cytosol)
   Genes: D778_RS04850 or udk

45. Phosphopantothenate-cysteine ligase, EC 6.3.2.5
   D-4'-Phosphopantothenate + CTP + L-Cysteine -> N-((R)-4-Phosphopantothenoyl)-L-cysteine + CMP + H+ + Diphosphate  (cytosol)
   Genes: coaBC

46. Phosphopantothenoylcysteine decarboxylase, EC 4.1.1.36
   N-((R)-4-Phosphopantothenoyl)-L-cysteine + H+ -> CO2 + Pantetheine 4'-phosphate  (cytosol)
   Genes: coaBC

47. Pantetheine-phosphate adenylyltransferase, EC 2.7.7.3
   ATP + H+ + Pantetheine 4'-phosphate -> Dephospho-CoA + Diphosphate  (cytosol)
   Genes: coaD

48. Dephospho-CoA kinase, EC 2.7.1.24
   ATP + Dephospho-CoA -> ADP + CoA + H+  (cytosol)
   Genes: coaE

49. L-aspartate oxidase
   L-Aspartate + Ubiquinone-8 -> H+ + Iminoaspartate + Ubiquinol-8  (cytosol)
   Genes: nadB

50. L-aspartate oxidase, EC 1.5.99
   L-Aspartate + Fumarate -> H+ + Iminoaspartate + Succinate  (cytosol)
   Genes: nadB

51. L-aspartate oxidase, EC 1.4.3.16
   L-Aspartate + O2 -> H+ + Hydrogen peroxide + Iminoaspartate  (cytosol)
   Genes: nadB

52. Biotin synthase (ala-L producing)
   L-Cysteine + Dethiobiotin -> L-Alanine + Biotin + 2 H+  (cytosol)
   Genes: bioB

53. Biotin synthase, EC 2.8.1.6
   Dethiobiotin + 2 Sulfur <-> Biotin + Hydrogen sulfide  (cytosol)

54. Biotin synthase, EC 2.8.1.6
   S-Adenosyl-L-methionine + Dethiobiotin + Sulfur -> Biotin + 5'-Deoxyadenosine + H+ + L-Methionine  (cytosol)
   Genes: bioB

55. 3,4-Dihydroxy-2-butanone-4-phosphate synthase, EC 4.1.99.12
   D-Ribulose 5-phosphate -> 3,4-dihydroxy-2-butanone 4-phosphate + Formate + H+  (cytosol)
   Genes: ribB

56. Riboflavin synthase, EC 2.5.1.78
   4-(1-D-Ribitylamino)-5-aminouracil + 3,4-dihydroxy-2-butanone 4-phosphate -> 6,7-Dimethyl-8-(1-D-ribityl)lumazine + 2 H2O + Phosphate  (cytosol)
   Genes: ribH or (D778_RS01870 and ribH)

57. Riboflavin synthase, EC 2.5.1.9
   2 6,7-Dimethyl-8-(1-D-ribityl)lumazine -> 4-(1-D-Ribitylamino)-5-aminouracil + Riboflavin  (cytosol)
   Genes: ribH or (D778_RS01870 and ribH)

58. Riboflavin kinase, EC 2.7.1.26
   ATP + Riboflavin -> ADP + FMN + H+  (cytosol)
   Genes: D778_RS03195

59. FMN adenylyltransferase, EC 2.7.7.2
   ATP + FMN + H+ -> FAD + Diphosphate  (cytosol)
   Genes: D778_RS03195

60. FMN reductase, EC 1.5.1.42
   FMN + H+ + NADH -> Reduced FMN + NAD+  (cytosol)
   Genes: WP_007647456.1

61. Erythrose 4-phosphate dehydrogenase, EC 1.2.1.72
   D-Erythrose 4-phosphate + H2O + NAD+ <-> 4-Phospho-D-erythronate + 2 H+ + NADH  (cytosol)
   Genes: gap or gap

62. Erythronate 4-phosphate (4per) dehydrogenase, EC 1.1.1.290
   4-Phospho-D-erythronate + NAD+ <-> H+ + NADH + 2-Oxo-3-hydroxy-4-phosphobutanoate  (cytosol)
   Genes: D778_RS03155

63. GDP diphosphokinase, EC 2.7.6.5
   ATP + GDP -> AMP + H+ + Guanosine 3',5'-bis(diphosphate)  (cytosol)
   Genes: D778_RS09950

64. Guanosine-3',5'-bis(diphosphate) 3'-diphosphatase, EC 3.1.7.2
   H2O + Guanosine 3',5'-bis(diphosphate) -> GDP + Diphosphate  (cytosol)
   Genes: mazG

65. Glutathione hydralase (periplasmic), EC 3.4.19, 3.4.19.13
   Reduced glutathione + H2O -> Cys-Gly + L-Glutamate  (periplasm)
   Genes: ggt

66. GTP cyclohydrolase I, EC 3.5.4.16
   GTP + H2O -> 2-Amino-4-hydroxy-6-(erythro-1,2,3-trihydroxypropyl)dihydropteridine triphosphate + Formate + H+  (cytosol)
   Genes: folE

67. Dihydroneopterin triphosphate pyrophosphatase, EC 3.6.1.67
   2-Amino-4-hydroxy-6-(erythro-1,2,3-trihydroxypropyl)dihydropteridine triphosphate + H2O -> Dihydroneopterin monophosphate + H+ + Diphosphate  (cytosol)
   Genes: recQ or D778_RS08875

68. Dihydroneopterin monophosphate dephosphorylase, EC 3.6.1.-
   Dihydroneopterin monophosphate + H2O -> Dihydroneopterin + Phosphate  (cytosol)
   Genes: recQ or D778_RS08875

69. Dihydroneopterin aldolase reversible, EC 4.1.2.25
   Dihydroneopterin <-> 6-hydroxymethyl dihydropterin + Glycolaldehyde  (cytosol)
   Genes: fsa

70. 6-hydroxymethyl-dihydropterin pyrophosphokinase, EC 2.7.6.3
   6-hydroxymethyl dihydropterin + ATP -> 6-hydroxymethyl-dihydropterin pyrophosphate + AMP + H+  (cytosol)

71. GTP cyclohydrolase II (25drapp), EC 3.5.4.25
   GTP + 3 H2O -> 2,5-Diamino-6-(ribosylamino)-4-(3H)-pyrimidinone 5'-phosphate + Formate + 2 H+ + Diphosphate  (cytosol)
   Genes: ribB

72. Diaminohydroxyphosphoribosylaminopryrimidine deaminase (25drapp), EC 3.5.4.26
   2,5-Diamino-6-(ribosylamino)-4-(3H)-pyrimidinone 5'-phosphate + H+ + H2O -> 5-Amino-6-(5'-phosphoribosylamino)uracil + Ammonium  (cytosol)
   Genes: ribD

73. 5-amino-6-(5-phosphoribosylamino)uracil reductase, EC 1.1.1.193
   5-Amino-6-(5'-phosphoribosylamino)uracil + H+ + NADPH -> 5-Amino-6-(5'-phosphoribitylamino)uracil + NADP+  (cytosol)
   Genes: ribD

74. Pyrimidine phosphatase, EC 3.1.3.-
   5-Amino-6-(5'-phosphoribitylamino)uracil + H2O -> 4-(1-D-Ribitylamino)-5-aminouracil + Phosphate  (cytosol)

75. GTP diphosphokinase, EC 2.7.6.5
   ATP + GTP -> AMP + Guanosine 3'-diphosphate 5'-triphosphate + H+  (cytosol)
   Genes: D778_RS09950

76. Guanosine 3'-diphosphate 5'-triphosphate 3'-diphosphatase, EC 3.1.7.2
   Guanosine 3'-diphosphate 5'-triphosphate + H2O -> GTP + Diphosphate  (cytosol)
   Genes: mazG

77. Isochorismate synthase, EC 5.4.4.2
   Chorismate <-> Isochorismate  (cytosol)
   Genes: D778_RS12415

78. Isopentenyl-diphosphate D-isomerase, EC 5.3.3.2
   Isopentenyl diphosphate <-> Dimethylallyl diphosphate  (cytosol)
   Genes: D778_RS13125 or idi

79. Dimethylallyltranstransferase, EC 2.5.1.1
   Dimethylallyl diphosphate + Isopentenyl diphosphate -> Geranyl diphosphate + Diphosphate  (cytosol)
   Genes: D778_RS03365 or D778_RS04370

80. Geranyltranstransferase, EC 2.5.1.10
   Geranyl diphosphate + Isopentenyl diphosphate -> Farnesyl diphosphate + Diphosphate  (cytosol)
   Genes: D778_RS03365 or D778_RS03900 or D778_RS04370

81. Octaprenyl pyrophosphate synthase, EC 2.5.1.90
   Farnesyl diphosphate + 5 Isopentenyl diphosphate -> All-trans-Octaprenyl diphosphate + 5 Diphosphate  (cytosol)
   Genes: D778_RS04370

82. Undecaprenyl diphosphate synthase, EC 2.5.1, 2.5.1.31, 2.5.1.
   Farnesyl diphosphate + 8 Isopentenyl diphosphate -> 8 Diphosphate + Undecaprenyl diphosphate  (cytosol)
   Genes: D778_RS03825

83. Lipoyl(octanoyl) transferase
   H+ + Octanoyl-ACP (n-C8:0ACP) -> Acyl carrier protein + Octanoate (protein bound)  (cytosol)
   Genes: lipB

84. Lipoate synthase
   [4Fe-4S] iron-sulfur cluster + 2 S-Adenosyl-L-methionine + H+ + NAD+ + Octanoate (protein bound) -> [2Fe-2S] iron-sulfur cluster + 2 5'-Deoxyadenosine + 2 Fe2+ + Lipoate (protein bound) + 2 L-Methionine + NADH  (cytosol)
   Genes: lipA

85. Biotin synthase
   [2Fe-2S] iron-sulfur cluster + S-Adenosyl-L-methionine + Dethiobiotin -> [2Fe-1S] desulfurated iron-sulfur cluster + Biotin + 5'-Deoxyadenosine + H+ + L-Methionine  (cytosol)
   Genes: bioB

86. ISC [2Fe-2S] regeneration
   [2Fe-1S] desulfurated iron-sulfur cluster + IscS with bound sulfur + IscU scaffold protein -> 4 H+ + IscS sulfur acceptor protein + IscU with bound [2Fe-2S] cluster  (cytosol)

87. ISC Cysteine desulfuration
   L-Cysteine + IscS sulfur acceptor protein -> L-Alanine + IscS with bound sulfur  (cytosol)
   Genes: D778_RS13250

88. ISC [2Fe-2S] Transfer
   4 H+ + IscU with bound [2Fe-2S] cluster -> [2Fe-2S] iron-sulfur cluster + IscU scaffold protein  (cytosol)

89. SUF [2Fe-2S] regeneration
   [2Fe-1S] desulfurated iron-sulfur cluster + ATP + H2O + SufBCD scaffold complex + SufSE with bound sulfur -> ADP + 5 H+ + Phosphate + SufBCD with bound [2Fe-2S] cluster + SufSE sulfur acceptor complex  (cytosol)
   Genes: sufB and sufC and sufD and D778_RS01075 and D778_RS01085

90. SUF [2Fe-2S] Synthesis II
   ATP + FADH2 + 2 Fe2+ + H2O + SufBCD with bound [2Fe-2S] cluster + 2 SufSE with bound sulfur -> ADP + FAD + 7 H+ + Phosphate + SufBCD with two bound [2Fe-2S] clusters + 2 SufSE sulfur acceptor complex  (cytosol)

91. SUF [4Fe-4S] Reduction
   FADH2 + 2 H+ + SufBCD with two bound [2Fe-2S] clusters -> FAD + SufBCD with bound [4Fe-4S] cluster  (cytosol)
   Genes: sufB and sufC and sufD

92. SUF [4Fe-4S] Transfer
   4 H+ + SufBCD with bound [4Fe-4S] cluster -> [4Fe-4S] iron-sulfur cluster + SufBCD scaffold complex  (cytosol)

93. Iron-sulfur cluster damage (peroxide, spontaneous)
   2 [4Fe-4S] iron-sulfur cluster + 2 H+ + Hydrogen peroxide -> 2 [3Fe-4S] damaged iron-sulfur cluster + 2 Fe3+ + 2 H2O  (cytosol)
   Genes: none (spontaneous)

94. Iron-sulfur cluster repair
   [3Fe-4S] damaged iron-sulfur cluster + Fe2+ -> [4Fe-4S] iron-sulfur cluster  (cytosol)
   Genes: ric

95. SUF Cysteine desulfuration
   L-Cysteine + SufSE sulfur acceptor complex -> L-Alanine + SufSE with bound sulfur  (cytosol)
   Genes: D778_RS01075 and D778_RS01085

96. 3-methyl-2-oxobutanoate hydroxymethyltransferase, EC 2.1.2.11
   3-Methyl-2-oxobutanoate + H2O + 5,10-Methylenetetrahydrofolate -> 2-Dehydropantoate + 5,6,7,8-Tetrahydrofolate  (cytosol)
   Genes: panB

97. 2-dehydropantoate 2-reductase, EC 1.1.1.169
   2-Dehydropantoate + H+ + NADPH -> NADP+ + (R)-Pantoate  (cytosol)

98. NAD diphosphatase, EC 3.6.1.9
   H2O + NAD+ -> AMP + 2 H+ + NMN  (cytosol)
   Genes: ligA

99. Nicotinamide-nucleotide adenylyltransferase, EC 2.7.7.18
   ATP + H+ + NMN -> NAD+ + Diphosphate  (cytosol)
   Genes: nadD

100. NAD kinase, EC 2.7.1.23
   ATP + NAD+ -> ADP + H+ + NADP+  (cytosol)
   Genes: D778_RS03835

101. NAD synthase (nh3), EC 6.3.1.5
   ATP + Deamino-NAD+ + Ammonium -> AMP + H+ + NAD+ + Diphosphate  (cytosol)
   Genes: nadE or nadE

102. Nicotinamidase, EC 3.5.1.19
   H2O + Nicotinamide -> Nicotinate + Ammonium  (cytosol)

103. Octanoate non-lipoylated apo domain ligase
   ATP + H+ + Octanoate (n-C8:0) -> AMP + Octanoate (protein bound) + Diphosphate  (cytosol)
   Genes: D778_RS06055

104. Pyridoxal kinase, EC 2.7.1.35
   ATP + Pyridoxal -> ADP + H+ + Pyridoxal 5'-phosphate  (cytosol)

105. Thiamine kinase, EC 2.7.1.89
   ATP + Thiamin -> ADP + H+ + Thiamin monophosphate  (cytosol)

106. Thiamine-phosphate kinase, EC 2.7.4.16
   ATP + Thiamin monophosphate -> ADP + Thiamine diphosphate  (cytosol)
   Genes: thiL

Subsystem: Cofactor and Prosthetic Group Biosynthesis